RNA biosynthesis > RNA polymerase II-dependent transcription > transcription elongation > PAF1C transcription initiation and elongation complex > component VIP6/CTR9
Manihot esculenta, MapMan bin assignment (MapMan store resource 540)

Identifier: 15.3.5.1.4
Parent bin: RNA biosynthesis > RNA polymerase II-dependent transcription > transcription elongation > PAF1C transcription initiation and elongation complex

Genes assigned to this bin (1):
- LOC110603371 (protein CTR9 homolog)
